Reactions with no subsystem in Tetrapisispora phaffii (part 16 of 16)
Subsystem of ecModel (Yeast-Species-GEMs, ec_Tetrapisispora_phaffii_GEM), a genome-scale metabolic model of Tetrapisispora phaffii. It holds 3284 reactions and 586 genes.

3060. Zinc transporter YKE4
   Zn(2+) [cytoplasm] => Zn(2+) [endoplasmic reticulum]
   Genes: YKE4 [G8BRB7_TETPH]

3061. Zinc transporter YKE4 (reversible)
   Zn(2+) [endoplasmic reticulum] => Zn(2+) [cytoplasm]
   Genes: YKE4 [G8BRB7_TETPH]

3062. Zn(2+) transport (reversible)
   H+ [cytoplasm] + Zn(2+) [cytoplasm] => H+ [extracellular] + Zn(2+) [extracellular]
   Genes: ZRT1 [YGL255W] or ZRT2 [G8BSB7_TETPH]

3063. Zn(2+) transport
   H+ [extracellular] + Zn(2+) [extracellular] => H+ [cytoplasm] + Zn(2+) [cytoplasm]
   Genes: ZRT1 [YGL255W] or ZRT2 [G8BSB7_TETPH]

3064. Zinc transporter YKE4
   Zn(2+) [mitochondrion] => Zn(2+) [vacuole]
   Genes: ZRC1 [G8BXE0_TETPH] or COT1 [YOR316C]

3065. Zinc transporter YKE4 (reversible)
   Zn(2+) [vacuole] => Zn(2+) [mitochondrion]
   Genes: ZRC1 [G8BXE0_TETPH] or COT1 [YOR316C]

3066. Broad-range acid phosphatase DET1 (EC 3.1.3.-) (Decreased ergosterol transport protein 1)
   ATP [cytoplasm] + H2O [cytoplasm] + sterols [extracellular] => ADP [cytoplasm] + H+ [cytoplasm] + phosphate [cytoplasm] + sterols [cytoplasm]
   Genes: DET1 [G8BNJ3_TETPH] or YOL075C [G8BMP1_TETPH]

3067. Broad-range acid phosphatase DET1 (EC 3.1.3.-) (Decreased ergosterol transport protein 1) (reversible)
   ADP [cytoplasm] + H+ [cytoplasm] + phosphate [cytoplasm] + sterols [cytoplasm] => ATP [cytoplasm] + H2O [cytoplasm] + sterols [extracellular]
   Genes: DET1 [G8BNJ3_TETPH] or YOL075C [G8BMP1_TETPH]

3068. acyl-CoA:sn-glycerol-3-phosphate 1-O-acyltransferase, EC 2.3.1.51
   Acyl-CoA + 1-acyl-sn-glycerol 3-phosphate => coenzyme A + 1,2-diacyl-sn-glycerol 3-phosphate  (endoplasmic reticulum)
   Genes: ICT1 [YLR099C] or LOA1 [G8BSY3_TETPH]

3069. acyl-CoA:sn-glycerol-3-phosphate 1-O-acyltransferase (reversible), EC 2.3.1.51
   coenzyme A + 1,2-diacyl-sn-glycerol 3-phosphate => Acyl-CoA + 1-acyl-sn-glycerol 3-phosphate  (endoplasmic reticulum)
   Genes: ICT1 [YLR099C] or LOA1 [G8BSY3_TETPH]

3070. 8-oxo-dGTP diphosphohydrolase, EC 3.6.1.55
   H+ + H2O + 8-oxo-dGTP => diphosphate + 8-oxo-dGMP  (peroxisome)
   Genes: PCD1 [G8BR35_TETPH]

3071. 8-oxo-dGTP diphosphohydrolase (reversible), EC 3.6.1.55
   diphosphate + 8-oxo-dGMP => H+ + H2O + 8-oxo-dGTP  (peroxisome)
   Genes: PCD1 [G8BR35_TETPH]

3072. D-Glyceraldehyde:NAD+ oxidoreductase, EC 1.2.1.3
   D-glyceraldehyde + H2O + NAD => 2 H+ + NADH + D-Glycerate  (cytoplasm)
   Genes: HFD1 [G8BW49_TETPH]

3073. D-Glyceraldehyde:NAD+ oxidoreductase (reversible), EC 1.2.1.3
   2 H+ + NADH + D-Glycerate => D-glyceraldehyde + H2O + NAD  (cytoplasm)
   Genes: HFD1 [G8BW49_TETPH]

3074. 2-Propyn-1-al:NAD+ oxidoreductase, EC 1.2.1.3
   H2O + NAD + 2-Propynal => 2 H+ + NADH + Propynoate  (cytoplasm)
   Genes: HFD1 [G8BW49_TETPH]

3075. 2-Propyn-1-al:NAD+ oxidoreductase (reversible), EC 1.2.1.3
   2 H+ + NADH + Propynoate => H2O + NAD + 2-Propynal  (cytoplasm)
   Genes: HFD1 [G8BW49_TETPH]

3076. D-Glucuronolactone:NAD+ oxidoreductase, EC 1.2.1.3
   2 H2O + NAD + D-Glucuronolactone => 3 H+ + NADH + D-Glucarate  (cytoplasm)
   Genes: HFD1 [G8BW49_TETPH]

3077. D-Glucuronolactone:NAD+ oxidoreductase (reversible), EC 1.2.1.3
   3 H+ + NADH + D-Glucarate => 2 H2O + NAD + D-Glucuronolactone  (cytoplasm)
   Genes: HFD1 [G8BW49_TETPH]

3078. 4-Trimethylammoniobutanal:NAD+ 1-oxidoreductase; 4-Trimethylammoniobutanal:NAD+ oxidoreductase, EC 1.2.1.3
   H2O + NAD + 4-Trimethylammoniobutanal => H+ + NADH + 4-Trimethylammoniobutanoate  (cytoplasm)
   Genes: HFD1 [G8BW49_TETPH]

3079. 4-Trimethylammoniobutanal:NAD+ 1-oxidoreductase; 4-Trimethylammoniobutanal:NAD+ oxidoreductase (reversible), EC 1.2.1.3
   H+ + NADH + 4-Trimethylammoniobutanoate => H2O + NAD + 4-Trimethylammoniobutanal  (cytoplasm)
   Genes: HFD1 [G8BW49_TETPH]

3080. (S)-Methylmalonate semialdehyde:NAD+ oxidoreductase, EC 1.2.1.3
   H2O + NAD + (S)-Methylmalonate semialdehyde => 2 H+ + NADH + Methylmalonate  (cytoplasm)
   Genes: HFD1 [G8BW49_TETPH]

3081. (S)-Methylmalonate semialdehyde:NAD+ oxidoreductase (reversible), EC 1.2.1.3
   2 H+ + NADH + Methylmalonate => H2O + NAD + (S)-Methylmalonate semialdehyde  (cytoplasm)
   Genes: HFD1 [G8BW49_TETPH]

3082. Imidazole acetaldehyde:NAD+ oxidoreductase, EC 1.2.1.3
   H2O + NAD + Imidazole-4-acetaldehyde => H+ + NADH + Imidazole-4-acetate  (cytoplasm)
   Genes: HFD1 [G8BW49_TETPH]

3083. Imidazole acetaldehyde:NAD+ oxidoreductase (reversible), EC 1.2.1.3
   H+ + NADH + Imidazole-4-acetate => H2O + NAD + Imidazole-4-acetaldehyde  (cytoplasm)
   Genes: HFD1 [G8BW49_TETPH]

3084. 3alpha,7alpha-Dihydroxy-5beta-cholestan-26-al:NAD+ oxidoreductase, EC 1.2.1.3
   H2O + NAD + 3alpha,7alpha-Dihydroxy-5beta-cholestan-26-al => 2 H+ + NADH + 3alpha,7alpha-Dihydroxy-5beta-cholestanate  (cytoplasm)
   Genes: HFD1 [G8BW49_TETPH]

3085. 3alpha,7alpha-Dihydroxy-5beta-cholestan-26-al:NAD+ oxidoreductase (reversible), EC 1.2.1.3
   2 H+ + NADH + 3alpha,7alpha-Dihydroxy-5beta-cholestanate => H2O + NAD + 3alpha,7alpha-Dihydroxy-5beta-cholestan-26-al  (cytoplasm)
   Genes: HFD1 [G8BW49_TETPH]

3086. 5-Hydroxyindoleacetaldehyde:NAD+ oxidoreductase, EC 1.2.1.3
   H2O + NAD + 5-Hydroxyindoleacetaldehyde => H+ + NADH + 5-Hydroxyindoleacetate  (cytoplasm)
   Genes: HFD1 [G8BW49_TETPH]

3087. 5-Hydroxyindoleacetaldehyde:NAD+ oxidoreductase (reversible), EC 1.2.1.3
   H+ + NADH + 5-Hydroxyindoleacetate => H2O + NAD + 5-Hydroxyindoleacetaldehyde  (cytoplasm)
   Genes: HFD1 [G8BW49_TETPH]

3088. N4-Acetylaminobutanal:NAD+ oxidoreductase, EC 1.2.1.3
   H2O + NAD + N4-Acetylaminobutanal => 2 H+ + NADH + 4-Acetamidobutanoate  (cytoplasm)
   Genes: HFD1 [G8BW49_TETPH]

3089. N4-Acetylaminobutanal:NAD+ oxidoreductase (reversible), EC 1.2.1.3
   2 H+ + NADH + 4-Acetamidobutanoate => H2O + NAD + N4-Acetylaminobutanal  (cytoplasm)
   Genes: HFD1 [G8BW49_TETPH]

3090. Fatty aldehyde dehydrogenase HFD1 (EC 1.2.1.3)
   H2O + trans-3-Chloroallyl aldehyde => 2 H+ + trans-3-Chloroacrylic acid  (cytoplasm)
   Genes: HFD1 [G8BW49_TETPH]

3091. Fatty aldehyde dehydrogenase HFD1 (EC 1.2.1.3) (reversible)
   2 H+ + trans-3-Chloroacrylic acid => H2O + trans-3-Chloroallyl aldehyde  (cytoplasm)
   Genes: HFD1 [G8BW49_TETPH]

3092. Fatty aldehyde dehydrogenase HFD1 (EC 1.2.1.3)
   H2O + cis-3-Chloroallyl aldehyde => 2 H+ + cis-3-Chloroacrylic acid  (cytoplasm)
   Genes: HFD1 [G8BW49_TETPH]

3093. Fatty aldehyde dehydrogenase HFD1 (EC 1.2.1.3) (reversible)
   2 H+ + cis-3-Chloroacrylic acid => H2O + cis-3-Chloroallyl aldehyde  (cytoplasm)
   Genes: HFD1 [G8BW49_TETPH]

3094. Chloroacetaldehyde:NAD+ oxidoreductase, EC 1.2.1.3
   H2O + NAD + Chloroacetaldehyde => H+ + NADH + Chloroacetic acid  (cytoplasm)
   Genes: HFD1 [G8BW49_TETPH]

3095. Chloroacetaldehyde:NAD+ oxidoreductase (reversible), EC 1.2.1.3
   H+ + NADH + Chloroacetic acid => H2O + NAD + Chloroacetaldehyde  (cytoplasm)
   Genes: HFD1 [G8BW49_TETPH]

3096. Aldehyde:NAD+ oxidoreductase, EC 1.2.1.3
   H2O + NAD + Perillyl aldehyde => H+ + NADH + Perillic acid  (cytoplasm)
   Genes: HFD1 [G8BW49_TETPH]

3097. Aldehyde:NAD+ oxidoreductase (reversible), EC 1.2.1.3
   H+ + NADH + Perillic acid => H2O + NAD + Perillyl aldehyde  (cytoplasm)
   Genes: HFD1 [G8BW49_TETPH]

3098. Magnesium transporter MRS2, mitochondrial (RNA-splicing protein MRS2)
   Mg(2+) [cytoplasm] => Mg(2+) [mitochondrion]
   Genes: MRS2 [G8C101_TETPH] or MFM1 [G8C033_TETPH]

3099. Magnesium transporter MRS2, mitochondrial (RNA-splicing protein MRS2) (reversible)
   Mg(2+) [mitochondrion] => Mg(2+) [cytoplasm]
   Genes: MRS2 [G8C101_TETPH] or MFM1 [G8C033_TETPH]

3100. Mg(2+) transport (reversible)
   H+ [cytoplasm] + Mg(2+) [cytoplasm] => H+ [extracellular] + Mg(2+) [extracellular]
   Genes: HIP1 [YGR191W] or ALR1 [G8C2B9_TETPH]

3101. Mg(2+) transport
   H+ [extracellular] + Mg(2+) [extracellular] => H+ [cytoplasm] + Mg(2+) [cytoplasm]
   Genes: HIP1 [YGR191W] or ALR1 [G8C2B9_TETPH]

3102. [1,4-(N-Acetyl-beta-D-glucosaminyl)]n glycanohydrolase, EC 3.2.1.14
   chitin + H2O => N-Acetyl-D-glucosamine  (cytoplasm)
   Genes: CTS2 [G8BTN7_TETPH] or CTS1 [G8BZB4_TETPH]

3103. [1,4-(N-Acetyl-beta-D-glucosaminyl)]n glycanohydrolase (reversible), EC 3.2.1.14
   N-Acetyl-D-glucosamine => chitin + H2O  (cytoplasm)
   Genes: CTS2 [G8BTN7_TETPH] or CTS1 [G8BZB4_TETPH]

3104. Copper-transporting ATPase (EC 3.6.3.54) (Cu(2+)-ATPase)
   ATP [cytoplasm] + H2O [cytoplasm] + Cu2(+) [cytoplasm] => ADP [cytoplasm] + H+ [cytoplasm] + phosphate [cytoplasm] + Cu2(+) [Golgi]
   Genes: CCC2 [G8BR08_TETPH]

3105. Iron-sulfur clusters transporter ATM1, mitochondrial
   ATP [mitochondrion] + H2O [mitochondrion] + porphyrin [mitochondrion] => ADP [mitochondrion] + H+ [mitochondrion] + phosphate [mitochondrion] + porphyrin [cytoplasm]
   Genes: ATM1 [G8C0A0_TETPH]

3106. Iron-sulfur clusters transporter ATM1, mitochondrial (reversible)
   ADP [mitochondrion] + H+ [mitochondrion] + phosphate [mitochondrion] + porphyrin [cytoplasm] => ATP [mitochondrion] + H2O [mitochondrion] + porphyrin [mitochondrion]
   Genes: ATM1 [G8C0A0_TETPH]

3107. glycerol 2-phosphate(2-) transport
   glycerol 2-phosphate(2-) [extracellular] => glycerol 2-phosphate(2-) [cytoplasm]

3108. Glycerol-2-phosphate phosphohydrolase, EC 3.1.3.19
   H2O + glycerol 2-phosphate(2-) => glycerol + phosphate  (cytoplasm)

3109. glycerol 2-phosphate(2-) transport (reversible)
   glycerol 2-phosphate(2-) [cytoplasm] => glycerol 2-phosphate(2-) [extracellular]

3110. L-Threonine phosphate transport in via proton symport
   H+ [extracellular] + O-phospho-L-threonine [extracellular] => H+ [cytoplasm] + O-phospho-L-threonine [cytoplasm]

3111. acid phosphatase / phosphotransferase, EC 3.1.3.-
   H2O + O-phospho-L-threonine => L-threonine + phosphate  (cytoplasm)

3112. L-Threonine phosphate transport in via proton symport (reversible)
   H+ [cytoplasm] + O-phospho-L-threonine [cytoplasm] => H+ [extracellular] + O-phospho-L-threonine [extracellular]

3113. alkaline phosphatase, EC 3.1.3.-
   H2O + guanosine 2'-monophosphate => guanosine + phosphate  (cytoplasm)

3114. Guanosine transport via proton symport
   H+ [extracellular] + guanosine 2'-monophosphate [extracellular] => H+ [cytoplasm] + guanosine 2'-monophosphate [cytoplasm]

3115. Guanosine transport via proton symport (reversible)
   H+ [cytoplasm] + guanosine 2'-monophosphate [cytoplasm] => H+ [extracellular] + guanosine 2'-monophosphate [extracellular]

3116. Guanosine 3'-phosphate phosphohydrolase, EC 3.1.3.6
   H2O + 3'-GMP => guanosine + phosphate  (cytoplasm)

3117. Guanosine transport via proton symport(for 3'-GMP)
   H+ [extracellular] + 3'-GMP [extracellular] => H+ [cytoplasm] + 3'-GMP [cytoplasm]

3118. Guanosine transport via proton symport(for 3'-GMP) (reversible)
   H+ [cytoplasm] + 3'-GMP [cytoplasm] => H+ [extracellular] + 3'-GMP [extracellular]

3119. 2-Phosphoglycolate transport in/out via proton symport
   H+ [extracellular] + 2-phosphoglycolate [extracellular] => H+ [cytoplasm] + 2-phosphoglycolate [cytoplasm]

3120. 2-phosphoglycolate phosphohydrolase, EC 3.1.3.18
   H2O + 2-phosphoglycolate => phosphate + glycolate  (cytoplasm)

3121. 2-Phosphoglycolate transport in/out via proton symport (reversible)
   H+ [cytoplasm] + 2-phosphoglycolate [cytoplasm] => H+ [extracellular] + 2-phosphoglycolate [extracellular]

3122. alkaline phosphatase, EC 3.1.3.-
   H2O + cysteamine S-phosphate => phosphate + cysteamine  (cytoplasm)

3123. Cysteamine:oxygen oxidoreductase, EC 1.13.11.19
   oxygen + cysteamine => H+ + hypotaurine  (cytoplasm)

3124. hypotaurine:NAD+ oxidoreductase, EC 1.8.1.3
   H2O + NAD + hypotaurine => H+ + NADH + taurine  (cytoplasm)

3125. Cysteamine transport via proton antiport (reversible)
   H+ [cytoplasm] + cysteamine [cytoplasm] => H+ [extracellular] + cysteamine [extracellular]

3126. Cysteamine transport via proton antiport
   H+ [extracellular] + cysteamine [extracellular] => H+ [cytoplasm] + cysteamine [cytoplasm]

3127. cysteamine S-phosphate transport via proton symport
   cysteamine S-phosphate [extracellular] => cysteamine S-phosphate [cytoplasm]

3128. cysteamine S-phosphate transport via proton symport (reversible)
   cysteamine S-phosphate [cytoplasm] => cysteamine S-phosphate [extracellular]

3129. alkaline phosphatase, EC 3.1.3.-
   H2O + uridine 2'-phosphate => phosphate + uridine  (cytoplasm)

3130. Uridine 2'-phosphate transport in via proton symport
   H+ [extracellular] + uridine 2'-phosphate [extracellular] => H+ [cytoplasm] + uridine 2'-phosphate [cytoplasm]

3131. Uridine 2'-phosphate transport in via proton symport (reversible)
   H+ [cytoplasm] + uridine 2'-phosphate [cytoplasm] => H+ [extracellular] + uridine 2'-phosphate [extracellular]

3132. Uridine 3'-monophosphate phosphohydrolase, EC 3.1.3.6
   H2O + 3'-UMP => phosphate + uridine  (cytoplasm)

3133. 3'-UMP transport in via proton symport
   H+ [extracellular] + 3'-UMP [extracellular] => H+ [cytoplasm] + 3'-UMP [cytoplasm]

3134. 3'-UMP transport in via proton symport (reversible)
   H+ [cytoplasm] + 3'-UMP [cytoplasm] => H+ [extracellular] + 3'-UMP [extracellular]

3135. Gly-Met transport via proton symport
   H+ [extracellular] + Gly-Met [extracellular] => H+ [cytoplasm] + Gly-Met [cytoplasm]
   Genes: PTR2 [G8C1E9_TETPH]

3136. Gly-Met transport via proton symport
   H+ [cytoplasm] + Gly-Met [cytoplasm] => H+ [vacuole] + Gly-Met [vacuole]

3137. dipeptidase, EC 3.4.13.18
   H2O + Gly-Met => L-methionine + L-glycine  (vacuole)

3138. Gly-Met transport via proton symport (reversible)
   H+ [vacuole] + Gly-Met [vacuole] => H+ [cytoplasm] + Gly-Met [cytoplasm]

3139. Gly-Met transport via proton symport (reversible)
   H+ [cytoplasm] + Gly-Met [cytoplasm] => H+ [extracellular] + Gly-Met [extracellular]
   Genes: PTR2 [G8C1E9_TETPH]

3140. R07420
   N-phosphocreatine => phosphate + creatinine  (cytoplasm)

3141. creatinine transport (reversible)
   H+ [cytoplasm] + creatinine [cytoplasm] => H+ [extracellular] + creatinine [extracellular]

3142. creatinine transport
   H+ [extracellular] + creatinine [extracellular] => H+ [cytoplasm] + creatinine [cytoplasm]

3143. N-phosphocreatine transport
   H+ [extracellular] + N-phosphocreatine [extracellular] => H+ [cytoplasm] + N-phosphocreatine [cytoplasm]

3144. N-phosphocreatine transport (reversible)
   H+ [cytoplasm] + N-phosphocreatine [cytoplasm] => H+ [extracellular] + N-phosphocreatine [extracellular]

3145. acid phosphatase / phosphotransferase
   H2O + O(4)-phospho-L-tyrosine => L-tyrosine + phosphate  (cytoplasm)

3146. Tripolyphosphate transport in via proton symport
   H+ [extracellular] + triphosphate [extracellular] => H+ [cytoplasm] + triphosphate [cytoplasm]

3147. Tripolyphosphate transport in via proton symport (reversible)
   H+ [cytoplasm] + triphosphate [cytoplasm] => H+ [extracellular] + triphosphate [extracellular]

3148. Triphosphate phosphohydrolase (arm)
   H2O + triphosphate => pmet_r_4403  (cytoplasm)
   Genes: PPX1 [G8BQA6_TETPH] or PPN1 [G8BZ41_TETPH]

3149. alkaline phosphatase, EC 3.1.3.-
   H2O + cytidine 2'-phosphate => cytidine + phosphate  (cytoplasm)

3150. Cytidine- 2'- Monophosphate transport in via proton symport
   H+ [extracellular] + cytidine 2'-phosphate [extracellular] => H+ [cytoplasm] + cytidine 2'-phosphate [cytoplasm]

3151. Cytidine- 2'- Monophosphate transport in via proton symport (reversible)
   H+ [cytoplasm] + cytidine 2'-phosphate [cytoplasm] => H+ [extracellular] + cytidine 2'-phosphate [extracellular]

3152. cyclic phosphodiesterase, EC 3.1.4.37
   H2O + 2',3'-cyclic UMP => H+ + uridine 2'-phosphate  (cytoplasm)

3153. 2',3'-Cyclic UMP transport in via proton symport
   H+ [extracellular] + 2',3'-cyclic UMP [extracellular] => H+ [cytoplasm] + 2',3'-cyclic UMP [cytoplasm]

3154. 2',3'-Cyclic UMP transport in via proton symport (reversible)
   H+ [cytoplasm] + 2',3'-cyclic UMP [cytoplasm] => H+ [extracellular] + 2',3'-cyclic UMP [extracellular]

3155. 3-Sulfino-L-alanine 4-carboxy-lyase, EC 3.13.1.-
   H2O + 3-sulfino-L-alanine => L-alanine + sulphite  (cytoplasm)

3156. 3-Sulfino-L-alanine transport via proton antiport
   H+ [extracellular] + 3-sulfino-L-alanine [extracellular] => H+ [cytoplasm] + 3-sulfino-L-alanine [cytoplasm]

3157. 3-Sulfino-L-alanine transport via proton antiport (reversible)
   H+ [cytoplasm] + 3-sulfino-L-alanine [cytoplasm] => H+ [extracellular] + 3-sulfino-L-alanine [extracellular]

3158. adenosine 3'-phosphate phosphohydrolase, EC 3.1.3.6
   H2O + 3'-AMP => adenosine + phosphate  (cytoplasm)

3159. 3AMP transport via diffusion (extracellular to periplasm)
   3'-AMP [extracellular] => 3'-AMP [cytoplasm]

3160. 3AMP transport via diffusion (extracellular to periplasm) (reversible)
   3'-AMP [cytoplasm] => 3'-AMP [extracellular]

3161. alpha-glucosidase, EC 3.2.1.20
   H2O + 6-O-alpha-D-glucopyranosyl-D-fructofuranose => D-fructose + D-glucose  (cytoplasm)

3162. Palatinose transport in via proton symport
   H+ [extracellular] + 6-O-alpha-D-glucopyranosyl-D-fructofuranose [extracellular] => H+ [cytoplasm] + 6-O-alpha-D-glucopyranosyl-D-fructofuranose [cytoplasm]

3163. Palatinose transport in via proton symport (reversible)
   H+ [cytoplasm] + 6-O-alpha-D-glucopyranosyl-D-fructofuranose [cytoplasm] => H+ [extracellular] + 6-O-alpha-D-glucopyranosyl-D-fructofuranose [extracellular]

3164. D-Gluconate:NADP+ 5-oxidoreductase, EC 1.1.1.-, 1.1.1.69
   H+ + NADPH + 5-dehydro-D-gluconate => NADP(+) + D-gluconate  (cytoplasm)

3165. 5-Dehydro-D-gluconate transport via proton symport
   H+ [extracellular] + 5-dehydro-D-gluconate [extracellular] => H+ [cytoplasm] + 5-dehydro-D-gluconate [cytoplasm]

3166. 5-Dehydro-D-gluconate transport via proton symport (reversible)
   H+ [cytoplasm] + 5-dehydro-D-gluconate [cytoplasm] => H+ [extracellular] + 5-dehydro-D-gluconate [extracellular]

3167. dipeptidase, EC 3.4.13.18
   H2O + Ala-Asp => L-aspartate + L-alanine  (vacuole)

3168. ala-L-asp-L transport via proton symport
   H+ [extracellular] + Ala-Asp [extracellular] => H+ [cytoplasm] + Ala-Asp [cytoplasm]
   Genes: PTR2 [G8C1E9_TETPH]

3169. ala-L-asp-L transport via proton symport
   H+ [cytoplasm] + Ala-Asp [cytoplasm] => H+ [vacuole] + Ala-Asp [vacuole]

3170. ala-L-asp-L transport via proton symport (reversible)
   H+ [vacuole] + Ala-Asp [vacuole] => H+ [cytoplasm] + Ala-Asp [cytoplasm]

3171. ala-L-asp-L transport via proton symport (reversible)
   H+ [cytoplasm] + Ala-Asp [cytoplasm] => H+ [extracellular] + Ala-Asp [extracellular]
   Genes: PTR2 [G8C1E9_TETPH]

3172. cyclic phosphodiesterase, EC 3.1.4.37
   H2O + 2',3'-cyclic CMP => H+ + cytidine 2'-phosphate  (cytoplasm)

3173. 2',3'-Cyclic CMP transport in via proton symport
   H+ [extracellular] + 2',3'-cyclic CMP [extracellular] => H+ [cytoplasm] + 2',3'-cyclic CMP [cytoplasm]

3174. 2',3'-Cyclic CMP transport in via proton symport (reversible)
   H+ [cytoplasm] + 2',3'-cyclic CMP [cytoplasm] => H+ [extracellular] + 2',3'-cyclic CMP [extracellular]

3175. ATP:D-tagatose 6-phosphotransferase, EC 2.7.1.101
   ATP + D-tagatose => ADP + H+ + D-tagatofuranose 6-phosphate  (cytoplasm)

3176. D-tagatose uptake via diffusion
   D-tagatose [extracellular] => D-tagatose [cytoplasm]
   Genes: HXT15 [YDL245C] or HXT7 [YDR342C] or HXT6 [YDR343C] or HXT3 [YDR345C] or HXT13 [YEL069C] or HXT10 [YFL011W] or HXT4 [YHR092C] or HXT1 [YHR094C] or HXT5 [G8BX59_TETPH] or HXT8 [YJL214W] or HXT9 [YJL219W] or HXT16 [YJR158W] or HXT2 [YMR011W] or HXT17 [YNR072W] or HXT11 [YOL156W]

3177. D-tagatose uptake via diffusion (reversible)
   D-tagatose [cytoplasm] => D-tagatose [extracellular]
   Genes: HXT15 [YDL245C] or HXT7 [YDR342C] or HXT6 [YDR343C] or HXT3 [YDR345C] or HXT13 [YEL069C] or HXT10 [YFL011W] or HXT4 [YHR092C] or HXT1 [YHR094C] or HXT5 [G8BX59_TETPH] or HXT8 [YJL214W] or HXT9 [YJL219W] or HXT16 [YJR158W] or HXT2 [YMR011W] or HXT17 [YNR072W] or HXT11 [YOL156W]

3178. Acetoacetate:CoA ligase (AMP-forming), EC 6.2.1.16
   ATP + coenzyme A + acetoacetate => acetoacetyl-CoA + AMP + diphosphate  (cytoplasm)

3179. Ala-Gln transport via proton symport
   H+ [extracellular] + Ala-Gln [extracellular] => H+ [cytoplasm] + Ala-Gln [cytoplasm]
   Genes: PTR2 [G8C1E9_TETPH]

3180. Ala-Gln transport via proton symport
   H+ [cytoplasm] + Ala-Gln [cytoplasm] => H+ [vacuole] + Ala-Gln [vacuole]

3181. cytosol nonspecific dipeptidase, EC 3.4.13.18
   H2O + Ala-Gln => L-glutamine + L-alanine  (vacuole)

3182. Ala-Gln transport via proton symport (reversible)
   H+ [vacuole] + Ala-Gln [vacuole] => H+ [cytoplasm] + Ala-Gln [cytoplasm]

3183. Ala-Gln transport via proton symport (reversible)
   H+ [cytoplasm] + Ala-Gln [cytoplasm] => H+ [extracellular] + Ala-Gln [extracellular]
   Genes: PTR2 [G8C1E9_TETPH]

3184. L-alanyl-L-glutamate transport in via proton symport
   H+ [cytoplasm] + Ala-Glu [cytoplasm] => H+ [vacuole] + Ala-Glu [vacuole]

3185. L-alanyl-gamma-L-glutamate peptidase, EC 3.4.13.18
   H2O + Ala-Glu => L-glutamate + L-alanine  (vacuole)

3186. L-alanyl-L-glutamate transport in via proton symport (reversible)
   H+ [vacuole] + Ala-Glu [vacuole] => H+ [cytoplasm] + Ala-Glu [cytoplasm]

3187. L-alanyl-L-glutamate transport in via proton symport (reversible)
   H+ [cytoplasm] + Ala-Glu [cytoplasm] => H+ [extracellular] + Ala-Glu [extracellular]
   Genes: PTR2 [G8C1E9_TETPH]

3188. L-alanyl-L-glutamate transport in via proton symport
   H+ [extracellular] + Ala-Glu [extracellular] => H+ [cytoplasm] + Ala-Glu [cytoplasm]
   Genes: PTR2 [G8C1E9_TETPH]

3189. Ala-Thr transport via proton symport
   H+ [cytoplasm] + Ala-Thr [cytoplasm] => H+ [vacuole] + Ala-Thr [vacuole]

3190. Cytosol non-specific dipeptidase, EC 3.4.13.18
   H2O + Ala-Thr => L-alanine + L-threonine  (vacuole)

3191. Ala-Thr transport via proton symport (reversible)
   H+ [vacuole] + Ala-Thr [vacuole] => H+ [cytoplasm] + Ala-Thr [cytoplasm]

3192. Ala-Thr transport via proton symport (extracellular to cytosol) (reversible)
   H+ [cytoplasm] + Ala-Thr [cytoplasm] => H+ [extracellular] + Ala-Thr [extracellular]
   Genes: PTR2 [G8C1E9_TETPH]

3193. Ala-Thr transport via proton symport (extracellular to cytosol)
   H+ [extracellular] + Ala-Thr [extracellular] => H+ [cytoplasm] + Ala-Thr [cytoplasm]
   Genes: PTR2 [G8C1E9_TETPH]

3194. Gly-Asn transport via proton symport (extracellular to cytosol)
   H+ [extracellular] + Gly-Asn [extracellular] => H+ [cytoplasm] + Gly-Asn [cytoplasm]
   Genes: PTR2 [G8C1E9_TETPH]

3195. Gly-Asn transport via proton symport
   H+ [cytoplasm] + Gly-Asn [cytoplasm] => H+ [vacuole] + Gly-Asn [vacuole]

3196. Cytosol non-specific dipeptidase, EC 3.4.13.18
   H2O + Gly-Asn => L-asparagine + L-glycine  (vacuole)

3197. Gly-Asn transport via proton symport (reversible)
   H+ [vacuole] + Gly-Asn [vacuole] => H+ [cytoplasm] + Gly-Asn [cytoplasm]

3198. Gly-Asn transport via proton symport (extracellular to cytosol) (reversible)
   H+ [cytoplasm] + Gly-Asn [cytoplasm] => H+ [extracellular] + Gly-Asn [extracellular]
   Genes: PTR2 [G8C1E9_TETPH]

3199. glycerol 1-phosphate transport
   glycerol 1-phosphate [extracellular] => glycerol 1-phosphate [cytoplasm]

3200. glycerol-1-phosphate phosphohydrolase
   H2O + glycerol 1-phosphate => glycerol + phosphate  (cytoplasm)
   Genes: GPP1 [G8BSI9_TETPH] or GPP2 [YER062C]

3201. glycerol 1-phosphate transport (reversible)
   glycerol 1-phosphate [cytoplasm] => glycerol 1-phosphate [extracellular]

3202. D-O-Phosphoserine transport in/out via proton symport
   H+ [extracellular] + O-phosphonatooxy-D-serine(2-) [extracellular] => H+ [cytoplasm] + O-phosphonatooxy-D-serine(2-) [cytoplasm]

3203. D-O-Phosphoserine phosphohydrolase, EC 3.1.3.3
   H2O + O-phosphonatooxy-D-serine(2-) => phosphate + D-Serine  (cytoplasm)

3204. D-O-Phosphoserine phosphohydrolase (reversible), EC 3.1.3.3
   phosphate + D-Serine => H2O + O-phosphonatooxy-D-serine(2-)  (cytoplasm)

3205. D-O-Phosphoserine transport in/out via proton symport (reversible)
   H+ [cytoplasm] + O-phosphonatooxy-D-serine(2-) [cytoplasm] => H+ [extracellular] + O-phosphonatooxy-D-serine(2-) [extracellular]

3206. L-cysteate bisulfite-lyase (deaminating), EC 4.4.1.25
   H2O + L-cysteate => ammonium + pyruvate + sulphite  (cytoplasm)

3207. cyclic phosphodiesterase, EC 3.1.4.37
   H2O + 2',3'-cyclic GMP => H+ + guanosine 2'-monophosphate  (cytoplasm)

3208. deoxynucleotide 3'-phosphatase, EC 3.1.3.34
   H2O + thymidine 3'-monophosphate => phosphate + thymidine  (cytoplasm)

3209. Cytosol non-specific dipeptidase, EC 3.4.13.18
   H2O + Ala-His => L-histidine + L-alanine  (vacuole)

3210. Cytosol non-specific dipeptidase, EC 3.4.13.18
   H2O + Gly-Gln => L-glutamine + L-glycine  (vacuole)

3211. L-Cysteate transport via proton symport
   H+ [extracellular] + L-cysteate [extracellular] => H+ [cytoplasm] + L-cysteate [cytoplasm]

3212. L-Cysteate transport via proton symport (reversible)
   H+ [cytoplasm] + L-cysteate [cytoplasm] => H+ [extracellular] + L-cysteate [extracellular]

3213. 2-Hydroxyethanesulfonate transport via proton symport
   H+ [extracellular] + 2-hydroxyethane-1-sulfonate [extracellular] => H+ [cytoplasm] + 2-hydroxyethane-1-sulfonate [cytoplasm]

3214. 2-Hydroxyethanesulfonate transport via proton symport (reversible)
   H+ [cytoplasm] + 2-hydroxyethane-1-sulfonate [cytoplasm] => H+ [extracellular] + 2-hydroxyethane-1-sulfonate [extracellular]

3215. Gly-Gln transport via proton symport
   H+ [extracellular] + Gly-Gln [extracellular] => H+ [cytoplasm] + Gly-Gln [cytoplasm]
   Genes: PTR2 [G8C1E9_TETPH]

3216. Gly-Gln transport via proton symport
   H+ [cytoplasm] + Gly-Gln [cytoplasm] => H+ [vacuole] + Gly-Gln [vacuole]

3217. Gly-Gln transport via proton symport (reversible)
   H+ [vacuole] + Gly-Gln [vacuole] => H+ [cytoplasm] + Gly-Gln [cytoplasm]

3218. Gly-Gln transport via proton symport (reversible)
   H+ [cytoplasm] + Gly-Gln [cytoplasm] => H+ [extracellular] + Gly-Gln [extracellular]
   Genes: PTR2 [G8C1E9_TETPH]

3219. Phosphotyrosine transport via proton symport
   H+ [extracellular] + O(4)-phospho-L-tyrosine [extracellular] => H+ [cytoplasm] + O(4)-phospho-L-tyrosine [cytoplasm]

3220. Phosphotyrosine transport via proton symport (reversible)
   H+ [cytoplasm] + O(4)-phospho-L-tyrosine [cytoplasm] => H+ [extracellular] + O(4)-phospho-L-tyrosine [extracellular]

3221. Ala-His transport via proton symport
   H+ [extracellular] + Ala-His [extracellular] => H+ [cytoplasm] + Ala-His [cytoplasm]
   Genes: PTR2 [G8C1E9_TETPH]

3222. Ala-His transport via proton symport
   H+ [cytoplasm] + Ala-His [cytoplasm] => H+ [vacuole] + Ala-His [vacuole]

3223. Ala-His transport via proton symport (reversible)
   H+ [vacuole] + Ala-His [vacuole] => H+ [cytoplasm] + Ala-His [cytoplasm]

3224. Ala-His transport via proton symport (reversible)
   H+ [cytoplasm] + Ala-His [cytoplasm] => H+ [extracellular] + Ala-His [extracellular]
   Genes: PTR2 [G8C1E9_TETPH]

3225. thymidine 3-monophosphate transport
   thymidine 3'-monophosphate [extracellular] => thymidine 3'-monophosphate [cytoplasm]

3226. thymidine 3-monophosphate transport (reversible)
   thymidine 3'-monophosphate [cytoplasm] => thymidine 3'-monophosphate [extracellular]

3227. thymidine 5-monophosphate transport
   thymidine 5'-monophosphate [extracellular] => thymidine 5'-monophosphate [cytoplasm]

3228. nucleotide-specific phosphatase (thymidine 5'-monophosphate)
   H2O + thymidine 5'-monophosphate => phosphate + thymidine  (cytoplasm)

3229. thymidine 5-monophosphate transport (reversible)
   thymidine 5'-monophosphate [cytoplasm] => thymidine 5'-monophosphate [extracellular]

3230. Gly-Glu transport via proton symport (extracellular to cytosol)
   H+ [extracellular] + Gly-Glu [extracellular] => H+ [cytoplasm] + Gly-Glu [cytoplasm]
   Genes: PTR2 [G8C1E9_TETPH]

3231. Gly-Glu transport via proton symport (cytosol to vacuole)
   H+ [cytoplasm] + Gly-Glu [cytoplasm] => H+ [vacuole] + Gly-Glu [vacuole]

3232. cytosol nonspecific dipeptidase, EC 3.4.13.18
   H2O + Gly-Glu => L-glutamate + L-glycine  (vacuole)

3233. Gly-Glu transport via proton symport (cytosol to vacuole) (reversible)
   H+ [vacuole] + Gly-Glu [vacuole] => H+ [cytoplasm] + Gly-Glu [cytoplasm]

3234. Gly-Glu transport via proton symport (extracellular to cytosol) (reversible)
   H+ [cytoplasm] + Gly-Glu [cytoplasm] => H+ [extracellular] + Gly-Glu [extracellular]
   Genes: PTR2 [G8C1E9_TETPH]

3235. 23cGMP transport via diffusion (extracellular to periplasm)
   2',3'-cyclic GMP [extracellular] => 2',3'-cyclic GMP [cytoplasm]

3236. 23cGMP transport via diffusion (extracellular to periplasm) (reversible)
   2',3'-cyclic GMP [cytoplasm] => 2',3'-cyclic GMP [extracellular]

3237. D-Glycerate 2-phosphate transport in/out via proton symport
   H+ [extracellular] + 2-phospho-D-glyceric acid [extracellular] => 2-phospho-D-glyceric acid [cytoplasm] + H+ [cytoplasm]

3238. D-Glycerate 2-phosphate transport in/out via proton symport (reversible)
   2-phospho-D-glyceric acid [cytoplasm] + H+ [cytoplasm] => H+ [extracellular] + 2-phospho-D-glyceric acid [extracellular]

3239. 3-Phospho-D-glycerate transport in/out via proton symport
   H+ [extracellular] + 3-phosphonato-D-glycerate(3-) [extracellular] => 3-phosphonato-D-glycerate(3-) [cytoplasm] + H+ [cytoplasm]

3240. 3-Phospho-D-glycerate transport in/out via proton symport (reversible)
   3-phosphonato-D-glycerate(3-) [cytoplasm] + H+ [cytoplasm] => H+ [extracellular] + 3-phosphonato-D-glycerate(3-) [extracellular]

3241. D-glucose 1-phosphate transport via diffusion
   D-glucose 1-phosphate [extracellular] => D-glucose 1-phosphate [cytoplasm]

3242. D-glucose 1-phosphate transport via diffusion (reversible)
   D-glucose 1-phosphate [cytoplasm] => D-glucose 1-phosphate [extracellular]

3243. carbamoyl phosphate nuclear transport via diffusion
   carbamoyl phosphate [extracellular] => carbamoyl phosphate [cytoplasm]

3244. carbamoyl phosphate nuclear transport via diffusion (reversible)
   carbamoyl phosphate [cytoplasm] => carbamoyl phosphate [extracellular]

3245. O-Phospho-L-serine transport in via proton symport
   H+ [extracellular] + 3-phospho-serine [extracellular] => 3-phospho-serine [cytoplasm] + H+ [cytoplasm]

3246. O-Phospho-L-serine transport in via proton symport (reversible)
   3-phospho-serine [cytoplasm] + H+ [cytoplasm] => H+ [extracellular] + 3-phospho-serine [extracellular]

3247. MAN1P transport in/out via proton symport
   H+ [extracellular] + D-mannose 1-phosphate [extracellular] => D-mannose 1-phosphate [cytoplasm] + H+ [cytoplasm]

3248. MAN1P transport in/out via proton symport (reversible)
   D-mannose 1-phosphate [cytoplasm] + H+ [cytoplasm] => H+ [extracellular] + D-mannose 1-phosphate [extracellular]

3249. Choline phosphate intracellular transport
   choline phosphate [extracellular] => choline phosphate [cytoplasm]

3250. Choline phosphate intracellular transport (reversible)
   choline phosphate [cytoplasm] => choline phosphate [extracellular]

3251. 23cAMP transport via diffusion (extracellular to periplasm)
   2',3'-cyclic AMP [extracellular] => 2',3'-cyclic AMP [cytoplasm]

3252. 23cAMP transport via diffusion (extracellular to periplasm) (reversible)
   2',3'-cyclic AMP [cytoplasm] => 2',3'-cyclic AMP [extracellular]

3253. D-glucosamine transport via diffusion (extracellular to periplasm)
   D-Glucosamine [extracellular] => D-Glucosamine [cytoplasm]

3254. D-glucosamine transport via diffusion (extracellular to periplasm) (reversible)
   D-Glucosamine [cytoplasm] => D-Glucosamine [extracellular]

3255. 2-deoxy-D-ribose transport
   2-deoxy-D-ribose [extracellular] => 2-deoxy-D-ribose [cytoplasm]
   Genes: HXT7 [YDR342C] or HXT4 [YHR092C]

3256. 2-deoxy-D-ribose transport (reversible)
   2-deoxy-D-ribose [cytoplasm] => 2-deoxy-D-ribose [extracellular]
   Genes: HXT7 [YDR342C] or HXT4 [YHR092C]

3257. L-Citrulline transport in via proton symport
   H+ [extracellular] + L-citrulline [extracellular] => H+ [cytoplasm] + L-citrulline [cytoplasm]
   Genes: GAP1 [YKR039W]

3258. L-Citrulline transport in via proton symport (reversible)
   H+ [cytoplasm] + L-citrulline [cytoplasm] => H+ [extracellular] + L-citrulline [extracellular]
   Genes: GAP1 [YKR039W]

3259. Dihydroxyacetone transport via facilitated diffusion
   glycerone [extracellular] => glycerone [cytoplasm]

3260. Dihydroxyacetone transport via facilitated diffusion (reversible)
   glycerone [cytoplasm] => glycerone [extracellular]

3261. N-acetyl-L-glutamate transport
   N-acetyl-L-glutamate [extracellular] => N-acetyl-L-glutamate [cytoplasm]

3262. N-acetyl-L-glutamate transport
   N-acetyl-L-glutamate [cytoplasm] => N-acetyl-L-glutamate [mitochondrion]

3263. N-acetyl-L-glutamate transport (reversible)
   N-acetyl-L-glutamate [mitochondrion] => N-acetyl-L-glutamate [cytoplasm]

3264. N-acetyl-L-glutamate transport (reversible)
   N-acetyl-L-glutamate [cytoplasm] => N-acetyl-L-glutamate [extracellular]

3265. Lipoamide transport via proton symport
   H+ [extracellular] + lipoamide [extracellular] => H+ [cytoplasm] + lipoamide [cytoplasm]

3266. Lipoamide transport via proton symport (reversible)
   H+ [cytoplasm] + lipoamide [cytoplasm] => H+ [extracellular] + lipoamide [extracellular]

3267. 4-Hydroxyphenylpyruvate:oxygen oxidoreductase (hydroxylating,decarboxylating), EC 1.13.11.27
   3-(4-hydroxyphenyl)pyruvate + oxygen => carbon dioxide + homogentisate  (cytoplasm)

3268. Homogentisate:oxygen 1,2-oxidoreductase (decyclizing), EC 1.13.11.5
   oxygen + homogentisate => H+ + 4-maleylacetoacetate  (cytoplasm)

3269. 4-Maleylacetoacetate cis-trans-isomerase, EC 5.2.1.2
   4-maleylacetoacetate => 4-fumarylacetoacetate  (cytoplasm)

3270. 4-fumarylacetoacetate fumarylhydrolase, EC 3.7.1.2
   H2O + 4-fumarylacetoacetate => fumarate + H+ + acetoacetate  (cytoplasm)

3271. Acetoacetate transport via diffusion (reversible)
   acetoacetate [cytoplasm] => acetoacetate [extracellular]
   Genes: AQR1 [G8BRT7_TETPH]

3272. Acetoacetate transport via diffusion
   acetoacetate [extracellular] => acetoacetate [cytoplasm]
   Genes: AQR1 [G8BRT7_TETPH]

3273. palmitoyl-CoA hydrolase, EC 3.1.2.-, 3.1.2.2
   H2O + trans-2,cis-9-octadecadienoyl-CoA => coenzyme A + H+ + (9Z,12Z)-octadecadienoate  (cytoplasm)

3274. long-chain-fatty-acid---CoA ligase, EC 6.2.1.3
   ATP + coenzyme A + (9Z,12Z)-octadecadienoate => AMP + diphosphate + trans-2,cis-9-octadecadienoyl-CoA  (cytoplasm)

3275. Ca(2+) transport
   H+ [extracellular] + Ca(2+) [extracellular] => H+ [cytoplasm] + Ca(2+) [cytoplasm]
   Genes: SMF1 [G8BUN3_TETPH]

3276. Ca(2+) transport (reversible)
   H+ [cytoplasm] + Ca(2+) [cytoplasm] => H+ [extracellular] + Ca(2+) [extracellular]
   Genes: SMF1 [G8BUN3_TETPH]

3277. Cu2(+) transport
   H+ [extracellular] + Cu2(+) [extracellular] => H+ [cytoplasm] + Cu2(+) [cytoplasm]
   Genes: SMF1 [G8BUN3_TETPH]

3278. Cu2(+) transport (reversible)
   H+ [cytoplasm] + Cu2(+) [cytoplasm] => H+ [extracellular] + Cu2(+) [extracellular]
   Genes: SMF1 [G8BUN3_TETPH]

3279. 3-(4-hydroxyphenyl)pyruvate transport
   3-(4-hydroxyphenyl)pyruvate [cytoplasm] + H+ [cytoplasm] => 3-(4-hydroxyphenyl)pyruvate [peroxisome] + H+ [peroxisome]

3280. 3-(4-hydroxyphenyl)pyruvate transport (reversible)
   3-(4-hydroxyphenyl)pyruvate [peroxisome] + H+ [peroxisome] => 3-(4-hydroxyphenyl)pyruvate [cytoplasm] + H+ [cytoplasm]

3281. UDP-N-acetyl-alpha-D-glucosamine transport
   UDP-N-acetyl-alpha-D-glucosamine [cytoplasm] => UDP-N-acetyl-alpha-D-glucosamine [Golgi]

3282. UDP-N-acetyl-alpha-D-glucosamine transport (reversible)
   UDP-N-acetyl-alpha-D-glucosamine [Golgi] => UDP-N-acetyl-alpha-D-glucosamine [cytoplasm]

3283. DH:phylloquinone oxidoreductase, EC 1.6.5.2
   H+ + NADH + phylloquinone => NAD + phylloquinol  (cytoplasm)
   Genes: G8BZL6_TETPH

3284. DH:phylloquinone oxidoreductase (reversible), EC 1.6.5.2
   NAD + phylloquinol => H+ + NADH + phylloquinone  (cytoplasm)
   Genes: G8BZL6_TETPH